41447 (GEMsforTrophicLevels): Transport reactions (part 10 of 18)
Organism: Seriola dumerili
3912 reactions and 704 genes.

1877. HMR_2547
   5-oxo-EPE [cytosol] <-> 5-oxo-EPE [peroxisome]

1878. HMR_3008
   ATP [cytosol] + H2O [cytosol] + propanoyl-CoA [cytosol] -> ADP [cytosol] + H+ [cytosol] + Pi [cytosol] + propanoyl-CoA [peroxisome]
   Genes: bcap31 or LOC111235030 or ssr4 or idh3g or l1cama or LOC111221790 or srpk3 or plxnb3 or abcd1 or slc6a8 or LOC111234999 or ENSSDUG00000023108 or LOC111237644
   Evidence: PMID 18619829

1879. HMR_5362
   propanoyl-CoA [cytosol] <-> propanoyl-CoA [peroxisome]

1880. HMR_3017
   (13Z)-eicosenoyl-CoA [cytosol] + ATP [cytosol] + H2O [cytosol] -> (13Z)-eicosenoyl-CoA [peroxisome] + ADP [cytosol] + H+ [cytosol] + Pi [cytosol]
   Genes: bcap31 or LOC111235030 or ssr4 or idh3g or l1cama or LOC111221790 or srpk3 or plxnb3 or abcd1 or slc6a8 or LOC111234999 or ENSSDUG00000023108 or LOC111237644
   Evidence: PMID 18619829

1881. HMR 3018
   tricosanoyl-CoA [cytosol] <-> tricosanoyl-CoA [peroxisome]
   Genes: abcd1

1882. HMR_3020
   (15Z)-tetracosenoyl-CoA [cytosol] -> (15Z)-tetracosenoyl-CoA [peroxisome]
   Genes: abcd1

1883. HMR 3021
   12,15,18,21-tetracosatetraenoyl-CoA [cytosol] <-> 12,15,18,21-tetracosatetraenoyl-CoA [peroxisome]
   Genes: abcd1

1884. HMR_3022
   hexacosanoyl-CoA [cytosol] <-> hexacosanoyl-CoA [peroxisome]
   Genes: abcd1
   Evidence: PMID 18757502

1885. HMR 3023
   hexacosenoyl-CoA [cytosol] -> hexacosenoyl-CoA [peroxisome]
   Genes: abcd1

1886. HMR_3024
   (9Z,12Z,15Z,18Z,21Z)-tetracosapentaenoyl-CoA [cytosol] <-> (9Z,12Z,15Z,18Z,21Z)-tetracosapentaenoyl-CoA [peroxisome]
   Genes: abcd1

1887. HMR_3025
   (9Z,12Z,15Z,18Z)-tetracosatetraenoyl-CoA [cytosol] <-> (9Z,12Z,15Z,18Z)-tetracosatetraenoyl-CoA [peroxisome]
   Genes: abcd1

1888. HMR_3473
   AMP [peroxisome] + ATP [cytosol] -> AMP [cytosol] + ATP [peroxisome]
   Genes: slc25a17
   Evidence: PMID 16756494, 9874197, 12445829, 14598172, 18406340, 9759482

1889. HMR_3947
   H2O2 [cytosol] <-> H2O2 [peroxisome]

1890. HMR_4469
   hydroxypyruvate [cytosol] <-> hydroxypyruvate [peroxisome]

1891. HMR_4890
   H2O [cytosol] <-> H2O [peroxisome]
   Evidence: PMID 3888072, 4684694

1892. HMR_4900
   O2 [cytosol] <-> O2 [peroxisome]

1893. HMR_4908
   ADP [cytosol] + ATP [peroxisome] <-> ADP [peroxisome] + ATP [cytosol]
   Genes: nme5 or nme7 or LOC111219713 or nme6 or nme3 or LOC111226863 or ENSSDUG00000017155 or nme4
   Evidence: PMID 1459, 18406340, 8132483, 14598172

1894. HMR_4915
   CoA [cytosol] <-> CoA [peroxisome]
   Evidence: PMID 14598172

1895. HMR_4924
   CO2 [cytosol] <-> CO2 [peroxisome]
   Evidence: PMID 3888072, 911815

1896. HMR_4945
   formyl-CoA [cytosol] <-> formyl-CoA [peroxisome]
   Evidence: PMID 11300510, 16171773, 18288723, 3768436, 911815

1897. HMR_5344
   H+ [cytosol] + Pi [cytosol] <-> H+ [peroxisome] + Pi [peroxisome]
   Evidence: PMID 8691743

1898. HMR_5346
   PPi [cytosol] <-> PPi [peroxisome]
   Evidence: PMID 3031070, 6253473

1899. HMR_5453
   Na+ [cytosol] <-> Na+ [peroxisome]

1900. HMR_6937
   spermidine [cytosol] <-> spermidine [peroxisome]

1901. HMR_7590
   acylglycerone-phosphate [cytosol] <-> acylglycerone-phosphate [peroxisome]

1902. HMR_7596
   alkyl-glycerone-3-phosphate [cytosol] <-> alkyl-glycerone-3-phosphate [peroxisome]

1903. HMR_7707
   glyoxalate [cytosol] <-> glyoxalate [peroxisome]

1904. HMR_7771
   NAD+ [peroxisome] -> NAD+ [cytosol]

1905. HMR_7775
   NADH [cytosol] -> NADH [peroxisome]

1906. HMR_7777
   NADP+ [peroxisome] -> NADP+ [cytosol]

1907. HMR_7779
   NADPH [cytosol] -> NADPH [peroxisome]

1908. HMR_7782
   ADP [cytosol] <-> ADP [peroxisome]

1909. HMR_7783
   AMP [cytosol] <-> AMP [peroxisome]

1910. HMR_7785
   ATP [cytosol] <-> ATP [peroxisome]

1911. HMR_7788
   FADH2 [cytosol] <-> FADH2 [peroxisome]

1912. HMR_7790
   FAD [cytosol] <-> FAD [peroxisome]

1913. HMR_8020
   1-piperideine-6-carboxylate [cytosol] <-> 1-piperideine-6-carboxylate [peroxisome]

1914. HMR_8359
   acetaldehyde [cytosol] <-> acetaldehyde [peroxisome]

1915. HMR_8414
   O2- [cytosol] <-> O2- [peroxisome]

1916. HMR_8756
   ethanol [cytosol] <-> ethanol [peroxisome]

1917. HMR_8860
   urate [peroxisome] -> urate [cytosol]

1918. HMR_8926
   NH3 [cytosol] <-> NH3 [peroxisome]

1919. HMR_9181
   D-arginine [cytosol] <-> D-arginine [peroxisome]

1920. Oxaloacetate transport, glycosomal
   OAA [peroxisome] <-> OAA [cytosol]

1921. Transport of Oxaloacetate, Proton Symport, EC 5.3.2.2
   H+ [cytosol] + OAA [cytosol] <-> H+ [extracellular] + OAA [extracellular]
   Evidence: PMID 10722937

1922. HMR_9017
   NADPH [cytosol] -> NADPH [nucleus]

1923. HMR_1089
   leukotriene E4 [cytosol] <-> leukotriene E4 [nucleus]

1924. HMR_1090
   acetyl-CoA [cytosol] <-> acetyl-CoA [nucleus]

1925. HMR 1095
   H+ [cytosol] <-> H+ [nucleus]

1926. HMR_4274
   deamido-NAD [cytosol] <-> deamido-NAD [nucleus]

1927. HMR_4277
   NH3 [cytosol] <-> NH3 [nucleus]

1928. HMR_4535
   CMP-N-acetylneuraminate [cytosol] <-> CMP-N-acetylneuraminate [nucleus]
   Genes: slc35a1

1929. HMR_4538
   4alpha-hydroxytetrahydrobiopterin [cytosol] <-> 4alpha-hydroxytetrahydrobiopterin [nucleus]

1930. HMR_4893
   H2O [cytosol] <-> H2O [nucleus]

1931. HMR_4904
   O2 [cytosol] <-> O2 [nucleus]

1932. HMR_4916
   CoA [cytosol] <-> CoA [nucleus]
   Evidence: PMID 14598172

1933. HMR_5422
   PPi [cytosol] <-> PPi [nucleus]

1934. HMR_5423
   CTP [cytosol] <-> CTP [nucleus]

1935. HMR 6617
   thioredoxin [cytosol] <-> thioredoxin [nucleus]

1936. HMR 6619
   oxidized thioredoxin [cytosol] <-> oxidized thioredoxin [nucleus]

1937. HMR_7653
   5-pp-inspP5 [cytosol] <-> 5-pp-inspP5 [nucleus]

1938. HMR_7664
   biocytin [cytosol] <-> biocytin [nucleus]

1939. HMR_7712
   AMP [cytosol] <-> AMP [nucleus]

1940. HMR_7763
   H2O2 [cytosol] <-> H2O2 [nucleus]

1941. HMR_7764
   Pi [cytosol] <-> Pi [nucleus]

1942. HMR_7765
   SAM [cytosol] <-> SAM [nucleus]

1943. HMR_7767
   SAH [cytosol] <-> SAH [nucleus]

1944. HMR_7773
   NAD+ [cytosol] <-> NAD+ [nucleus]

1945. HMR_7786
   ATP [cytosol] <-> ATP [nucleus]

1946. HMR_7792
   GTP [cytosol] <-> GTP [nucleus]

1947. HMR_7795
   ITP [cytosol] <-> ITP [nucleus]

1948. HMR_7796
   UTP [cytosol] <-> UTP [nucleus]
   Genes: (nup133 and nup85 and nup98 and nup43 and nup37 and nup107 and nup160) or nup88 or nup210 or nup205 or pom121 or nup42 or nup58 or nup155 or leng9 or nup153 or nup50 or nup35 or ranbp2 or nup188 or nup62l or nup93 or nup54

1949. HMR_7855
   dITP [cytosol] <-> dITP [nucleus]

1950. HMR_7857
   dTTP [cytosol] <-> dTTP [nucleus]

1951. HMR_7860
   dCTP [cytosol] <-> dCTP [nucleus]

1952. HMR_7861
   dATP [cytosol] <-> dATP [nucleus]

1953. HMR_7862
   dGTP [cytosol] <-> dGTP [nucleus]

1954. HMR_7877
   dIDP [cytosol] <-> dIDP [nucleus]

1955. HMR_8028
   [protein]-N6,N6,N6-trimethyl-L-lysine [nucleus] -> [protein]-N6,N6,N6-trimethyl-L-lysine [endoplasmic reticulum]

1956. HMR_8082
   cGMP [cytosol] <-> cGMP [nucleus]

1957. HMR_8412
   O2- [cytosol] <-> O2- [nucleus]

1958. HMR_8639
   DNA [cytosol] <-> DNA [nucleus]
   Genes: (tprb or tpra) and (ddx19b or ddx19a) and nup88 and nup210 and nup205 and nup133 and ahctf1 and pom121 and nup85 and nup42 and nup58 and nup155 and nup98 and seh1l and nup43 and ndc1 and sec13 and nup153 and nup50 and nup35 and ranbp2 and gle1 and nup188 and nup37 and nup107 and rae1 and nup62l and aaas and nup93 and nup160 and nup54

1959. HMR_8789
   nicotinamide D-ribonucleotide [cytosol] <-> nicotinamide D-ribonucleotide [nucleus]

1960. HMR_8837
   phosphatidylinositol-4,5-bisphosphate [cytosol] <-> phosphatidylinositol-4,5-bisphosphate [nucleus]

1961. HMR_8838
   1-phosphatidyl-1D-myo-inositol-4-phosphate [cytosol] <-> 1-phosphatidyl-1D-myo-inositol-4-phosphate [nucleus]

1962. HMR_8839
   1D-myo-inositol-1,3,4,5,6-pentakisphosphate [cytosol] <-> 1D-myo-inositol-1,3,4,5,6-pentakisphosphate [nucleus]

1963. HMR_8840
   1D-myo-inositol-1,3,4,6-tetrakisphosphate [cytosol] <-> 1D-myo-inositol-1,3,4,6-tetrakisphosphate [nucleus]

1964. HMR_8841
   1D-myo-inositol-1,4-bisphosphate [cytosol] <-> 1D-myo-inositol-1,4-bisphosphate [nucleus]

1965. HMR_8842
   inositol-1-phosphate [cytosol] <-> inositol-1-phosphate [nucleus]

1966. HMR_8843
   myo-inositol-hexakisphosphate [cytosol] <-> myo-inositol-hexakisphosphate [nucleus]

1967. HMR_8844
   1D-myo-inositol-bisdiphosphate-tetrakisphosphate [cytosol] <-> 1D-myo-inositol-bisdiphosphate-tetrakisphosphate [nucleus]

1968. HMR_8845
   triphosphate [cytosol] <-> triphosphate [nucleus]

1969. HMR_8909
   IDP [cytosol] <-> IDP [nucleus]

1970. HMR_9673
   tetrahydrobiopterin [nucleus] <-> tetrahydrobiopterin [cytosol]

1971. Transport of 5,6,7,8-Tetrahydrobiopterin
   tetrahydrobiopterin [cytosol] <-> tetrahydrobiopterin [extracellular]
   Evidence: PMID 24870542

1972. HMR 9674
   1,2-diacylglycerol-LD-TAG pool [nucleus] -> 1,2-diacylglycerol-LD-TAG pool [cytosol]

1973. Diacylglycerol Transport, EC 2.7.1.107
   1,2-diacylglycerol-LD-TAG pool [extracellular] <-> 1,2-diacylglycerol-LD-TAG pool [cytosol]

1974. HMR_8638
   se-adenosylselenomethionine [cytosol] <-> se-adenosylselenomethionine [nucleus]

1975. HMR_8642
   se-adenosyl-L-selenohomocysteine [cytosol] <-> se-adenosyl-L-selenohomocysteine [nucleus]

1976. HMR_4314
   D-glucitol [cytosol] <-> D-glucitol [lysosome]
   Genes: cope or copg2 or copa or LOC111232792 or copb2 or arcn1 or copb1

1977. HMR_9016
   NADPH [cytosol] -> NADPH [lysosome]

1978. HMR_9018
   ADP [cytosol] -> ADP [lysosome]

1979. HMR_0791
   D-galactosyl-N-acylsphingosine [cytosol] <-> D-galactosyl-N-acylsphingosine [lysosome]

1980. HMR_0796
   SM pool [cytosol] <-> SM pool [lysosome]

1981. HMR 5249
   SM pool [lysosome] -> SM pool [endoplasmic reticulum]

1982. HMR 0771
   SM pool [cytosol] <-> SM pool [endoplasmic reticulum]

1983. HMR_0798
   sphingosine [cytosol] <-> sphingosine [lysosome]

1984. HMR_0802
   globotriaosylceramide [cytosol] <-> globotriaosylceramide [lysosome]

1985. HMR 0831
   GM1 [cytosol] <-> GM1 [lysosome]

1986. HMR 0913
   psychosine [cytosol] <-> psychosine [lysosome]

1987. HMR_0929
   PAPS [cytosol] <-> PAPS [lysosome]

1988. HMR_2040
   estrone [cytosol] <-> estrone [lysosome]

1989. HMR 2087
   4-hydroxy-17beta-estradiol [cytosol] <-> 4-hydroxy-17beta-estradiol [lysosome]

1990. HMR 2090
   17beta-estradiol-3,4-semiquinone [cytosol] <-> 17beta-estradiol-3,4-semiquinone [lysosome]

1991. HMR_2101
   17beta-estradiol-2,3-semiquinone [cytosol] <-> 17beta-estradiol-2,3-semiquinone [lysosome]

1992. HMR_3987
   chitobiose [extracellular] -> chitobiose [lysosome]
   Evidence: PMID 17267599

1993. HMR_4887
   H2O [cytosol] -> H2O [lysosome]
   Evidence: PMID 3888072, 4684694

1994. HMR_4903
   O2 [cytosol] <-> O2 [lysosome]

1995. HMR_4907
   ADP [lysosome] + ATP [cytosol] -> ADP [cytosol] + ATP [lysosome]
   Genes: nme5 or nme7 or LOC111219713 or nme6 or nme3 or LOC111226863 or ENSSDUG00000017155 or nme4
   Evidence: PMID 1459, 18406340, 8132483, 14598172

1996. HMR_4962
   N-acetylglucosamine [lysosome] -> N-acetylglucosamine [cytosol]
   Evidence: PMID 3988731, 6706970, 7050120

1997. HMR_4960
   N-acetylglucosamine [cytosol] <-> N-acetylglucosamine [endoplasmic reticulum]
   Evidence: PMID 3988731, 6706970, 7050120

1998. HMR_4961
   N-acetylglucosamine [lysosome] <-> N-acetylglucosamine [endoplasmic reticulum]
   Evidence: PMID 3988731, 6706970, 7050120

1999. HMR_5047
   Pi [lysosome] -> Pi [cytosol]
   Genes: slc25a19
   Evidence: PMID 8691743

2000. HMR_5048
   arginine [lysosome] -> arginine [cytosol]
   Genes: slc36a1
   Evidence: PMID 17466261, 7718542, 10049700, 10072483, 10391915, 10574970, 11004451, 11311135, 11389679, 11557028, 11564694, 11742812, 11827462, 12117417, 12824232, 14574404, 14770310, 7690540, 9751058, 9759917, 12883891, 16288981, 1904693, 4424190, 6432599, 9868191, 15465786, 16082501

2001. HMR_5049
   asparagine [lysosome] -> asparagine [cytosol]
   Genes: slc36a1
   Evidence: PMID 11452978

2002. HMR_5050
   aspartate [lysosome] -> aspartate [cytosol]
   Genes: slc36a1

2003. HMR_5051
   cysteine [lysosome] -> cysteine [cytosol]
   Genes: slc36a1
   Evidence: PMID 911815

2004. HMR_5052
   glutamine [lysosome] -> glutamine [cytosol]
   Genes: slc36a1
   Evidence: PMID 11311135, 11742806, 15280038, 16785209, 9829974

2005. HMR_5053
   glycine [lysosome] -> glycine [cytosol]
   Genes: slc36a1
   Evidence: PMID 16171773, 911815

2006. HMR_5054
   histidine [lysosome] -> histidine [cytosol]
   Genes: slc36a1
   Evidence: PMID 14770310, 11004451, 15465786, 16082501, 17466261, 7718542, 10049700, 10072483, 10391915, 10574970, 11311135, 11389679, 11557028, 11564694, 11742812, 11827462, 12117417, 12824232, 14574404, 7690540, 9751058, 9759917, 12883891, 16288981, 1904693, 4424190, 6432599, 9868191

2007. HMR_5055
   leucine [lysosome] -> leucine [cytosol]
   Genes: slc36a1
   Evidence: PMID 911815, 12930836, 16288981

2008. HMR_5056
   lysine [lysosome] -> lysine [cytosol]
   Genes: slc36a1
   Evidence: PMID 17466261, 7718542, 10049700, 10072483, 10391915, 10574970, 11004451, 11311135, 11389679, 11557028, 11564694, 11742812, 11827462, 12117417, 12824232, 14574404, 14770310, 7690540, 9751058, 9759917, 12883891, 16288981, 1904693, 4424190, 6432599, 9868191, 15465786, 16082501

2009. HMR_5057
   methionine [lysosome] -> methionine [cytosol]
   Genes: slc36a1
   Evidence: PMID 12930836, 16288981, 911815, 10049700, 10574970, 11389679, 11557028, 11564694, 12824232, 14574404

2010. HMR_5058
   phenylalanine [lysosome] -> phenylalanine [cytosol]
   Genes: slc36a1
   Evidence: PMID 10049700, 10574970, 11389679, 11557028, 11564694, 12824232, 14574404

2011. HMR_5059
   proline [lysosome] -> proline [cytosol]
   Genes: slc36a1
   Evidence: PMID 11004451, 911815

2012. HMR_5060
   serine [lysosome] -> serine [cytosol]
   Genes: slc36a1
   Evidence: PMID 11004451, 911815

2013. HMR_5061
   tryptophan [lysosome] -> tryptophan [cytosol]
   Genes: slc36a1

2014. HMR_5062
   tyrosine [lysosome] -> tyrosine [cytosol]
   Genes: oca2 or slc36a1
   Evidence: PMID 12930836, 16288981, 911815, 10049700, 10574970, 11389679, 11557028, 11564694, 12824232, 14574404

2015. HMR_5063
   valine [lysosome] -> valine [cytosol]
   Genes: slc36a1

2016. HMR_5064
   alanine [lysosome] -> alanine [cytosol]
   Genes: slc36a1
   Evidence: PMID 4684694, 911815

2017. HMR_5065
   isoleucine [lysosome] -> isoleucine [cytosol]
   Genes: slc36a1
   Evidence: PMID 11004451, 11078698, 11311135, 11742806, 16785209, 911815

2018. HMR_5066
   threonine [lysosome] -> threonine [cytosol]
   Genes: slc36a1
   Evidence: PMID 911815

2019. HMR_5067
   glutamate [lysosome] -> glutamate [cytosol]
   Genes: slc36a1

2020. HMR_5226
   GM2A [cytosol] -> GM2A [lysosome]

2021. HMR_5228
   apocytochrome-C [cytosol] -> apocytochrome-C [lysosome]

2022. HMR_5230
   LPL [cytosol] -> LPL [lysosome]

2023. HMR 7199
   [protein]-L-serine [cytosol] <-> [protein]-L-serine [lysosome]

2024. HMR 7198
   [protein]-L-serine [lysosome] <-> [protein]-L-serine [endoplasmic reticulum]

2025. HMR 7432
   [protein]-L-serine [Golgi apparatus] <-> [protein]-L-serine [lysosome]

2026. HMR_7252
   D-xylose [lysosome] -> D-xylose [cytosol]

2027. HMR_8867
   D-xylose [cytosol] <-> D-xylose [extracellular]
   Genes: ENSSDUG00000006462 or slc2a3b or slc2a11l or slc2a1c or slc2a9l1

2028. HMR_7283
   [protein]-L-asparagine [cytosol] <-> [protein]-L-asparagine [lysosome]

2029. HMR_7284
   [protein]-L-asparagine [lysosome] <-> [protein]-L-asparagine [endoplasmic reticulum]

2030. HMR_7430
   mannose [lysosome] -> mannose [cytosol]

2031. HMR_4973
   mannose [cytosol] <-> mannose [extracellular]
   Genes: LOC111233768 or ENSSDUG00000006462 or slc2a3b or slc2a2 or slc2a11l or slc2a1c or slc2a1b or slc2a9l1
   Evidence: PMID 12750891

2032. HMR_4975
   mannose [extracellular] + Na+ [extracellular] -> mannose [cytosol] + Na+ [cytosol]
   Genes: slc5a9

2033. HMR_7470
   UDP-N-acetyl-D-galactosamine [cytosol] <-> UDP-N-acetyl-D-galactosamine [lysosome]

2034. HMR_7710
   adenine [cytosol] <-> adenine [lysosome]
   Genes: slc29a3

2035. HMR 7711
   AMP [cytosol] <-> AMP [lysosome]

2036. HMR 7720
   CMP [cytosol] <-> CMP [lysosome]

2037. HMR 7724
   dTMP [cytosol] <-> dTMP [lysosome]

2038. HMR_7730
   CoA [cytosol] <-> CoA [lysosome]

2039. HMR_7732
   dephospho-CoA [cytosol] <-> dephospho-CoA [lysosome]

2040. HMR_7762
   H2O2 [cytosol] <-> H2O2 [lysosome]

2041. HMR_7799
   ATP [cytosol] + 3 H+ [cytosol] + H2O [cytosol] -> ADP [cytosol] + 4 H+ [lysosome] + Pi [cytosol]
   Genes: atp6v0cb or LOC111226456 or LOC111234967 or atp6ap1a or LOC111228908 or atp6v0a2b or atp6v1h or atp6v0b or atp6v0a1b or atp6v0ca or atp6v0a1a or atp6v0a2a or LOC111225012

2042. HMR_7907
   de-Fuc form of PA6 [extracellular] -> de-Fuc form of PA6 [lysosome]

2043. HMR_7927
   10-formyl-THF [cytosol] <-> 10-formyl-THF [lysosome]

2044. HMR_8118
   pentaglutamyl-folate(DHF) [cytosol] -> pentaglutamyl-folate(DHF) [lysosome]

2045. HMR_8131
   dihydrofolate [cytosol] <-> dihydrofolate [lysosome]

2046. HMR_8196
   beta-GalNAc-globoside [cytosol] <-> beta-GalNAc-globoside [lysosome]

2047. HMR_8200
   alpha-GalNAc-globoside [cytosol] <-> alpha-GalNAc-globoside [lysosome]

2048. HMR_8203
   globoside [cytosol] <-> globoside [lysosome]

2049. HMR_8208
   sulfatide galactocerebroside [cytosol] <-> sulfatide galactocerebroside [lysosome]

2050. HMR_8216
   digalactosylceramide [cytosol] <-> digalactosylceramide [lysosome]

2051. HMR_8370
   N-acetylgalactosamine [lysosome] -> N-acetylgalactosamine [cytosol]

2052. HMR_8193
   N-acetylgalactosamine [cytosol] <-> N-acetylgalactosamine [Golgi apparatus]

2053. N-Acetylgalactosamine Export
   N-acetylgalactosamine [cytosol] -> N-acetylgalactosamine [extracellular]
   Evidence: PMID 25901891

2054. HMR_8491
   dAMP [cytosol] <-> dAMP [lysosome]

2055. HMR 8588
   maltose [cytosol] <-> maltose [lysosome]

2056. HMR 8590
   maltotriose [cytosol] <-> maltotriose [lysosome]

2057. HMR_8753
   methanol [cytosol] <-> methanol [lysosome]

2058. HMR_8765
   galactose [lysosome] -> galactose [cytosol]

2059. HMR_4858
   galactose [cytosol] <-> galactose [extracellular]
   Genes: LOC111233768 or ENSSDUG00000006462 or slc2a10 or slc2a3b or slc2a2 or slc2a8 or slc2a11l or slc2a1c or slc2a1b or slc2a9l1
   Evidence: PMID 11780753, 11882499, 12750891, 16669350, 1701966, 3399500

2060. HMR_8876
   galactose [extracellular] + Na+ [extracellular] -> galactose [cytosol] + Na+ [cytosol]
   Genes: slc5a9

2061. D-Galactose Transport via Proton Symport, EC 2.4.1.92
   galactose [extracellular] + 2 H+ [extracellular] <-> galactose [cytosol] + 2 H+ [cytosol]
   Genes: slc5a1
   Evidence: PMID 11024018, 11034615, 12748858, 2490366, 8063771

2062. HMR_8877
   galactose [extracellular] + 2 Na+ [extracellular] -> galactose [cytosol] + 2 Na+ [cytosol]
   Genes: slc5a1

2063. Transport of D-Galactose from Extracellular Space to Cytosol of Mucosal Cells in Small Intestine
   ATP [cytosol] + galactose [extracellular] + H2O [cytosol] + 2 Na+ [extracellular] -> ADP [cytosol] + galactose [cytosol] + H+ [cytosol] + 2 Na+ [cytosol] + Pi [cytosol]
   Genes: slc5a1
   Evidence: PMID 20522896, 14642859

2064. HMR_8858
   UDP [cytosol] <-> UDP [lysosome]

2065. HMR_8875
   6-deoxy-L-galactose [lysosome] -> 6-deoxy-L-galactose [cytosol]

2066. HMR_8885
   glucose [lysosome] -> glucose [cytosol]

2067. HMR_5029
   glucose [cytosol] <-> glucose [extracellular]
   Genes: slc2a15b or LOC111233768 or ENSSDUG00000006462 or slc2a10 or slc2a5 or slc2a3b or slc2a2 or slc5a2 or slc2a12 or slc2a8 or slc2a11b or slc2a6 or slc2a15a or slc2a11l or slc2a11 or slc2a1c or slc2a1b or slc2a4 or slc2a9l1 or slc2a9l2
   Evidence: PMID 11780753, 11780754, 11882499, 16314530, 16669350, 9770484

2068. HMR_5450
   glucose [extracellular] + Na+ [extracellular] -> glucose [cytosol] + Na+ [cytosol]
   Genes: slc5a11 or slc5a2 or slc5a10 or slc5a9
   Evidence: PMID 12748858

2069. HMR_7675
   glucose [cytosol] <-> glucose [Golgi apparatus]
   Genes: LOC111233768 or slc2a1b

2070. HMR_5027
   glucose [cytosol] <-> glucose [endoplasmic reticulum]
   Genes: LOC111233768 or slc2a1b
   Evidence: PMID 11780753, 11780754, 11882499, 16314530, 16669350, 9770484

2071. Glucose Transport via Membrane Vesicle, EC 3.2.1.31
   glucose [endoplasmic reticulum] -> glucose [extracellular]
   Evidence: PMID 11882499

2072. HMR_8884
   glucose [extracellular] + 2 Na+ [extracellular] -> glucose [cytosol] + 2 Na+ [cytosol]
   Genes: slc5a1

2073. Transport of D-Glucose  via Proton Symport, EC 3.2.1.50
   glucose [extracellular] + 2 H+ [extracellular] <-> glucose [cytosol] + 2 H+ [cytosol]
   Genes: slc5a1
   Evidence: PMID 11024018, 11034615, 12748858, 2490366, 8063771

2074. Transport of D-Glucose from Extracellular Space to Cytosol of Mucosal Cells in Small Intestine
   ATP [cytosol] + glucose [extracellular] + H2O [cytosol] + 2 Na+ [extracellular] -> ADP [cytosol] + glucose [cytosol] + H+ [cytosol] + 2 Na+ [cytosol] + Pi [cytosol]
   Genes: slc5a1
   Evidence: PMID 20522896, 14642859

2075. HMR_8908
   H+ [cytosol] + L-iduronic acid [cytosol] <-> H+ [lysosome] + L-iduronic acid [lysosome]
   Genes: slc37a4b or slc17a5

2076. HMR_9672
   fatty acid pool [lysosome] -> fatty acid pool [cytosol]

2077. HMR_8720
   fatty acid pool [cytosol] -> fatty acid pool [extracellular]

2078. fatty acid pool transport (Cytosol to Peroxisome)
   fatty acid pool [cytosol] <-> fatty acid pool [peroxisome]

2079. HMR_0612
   CDP-diacylglycerol-LD-PI pool [lysosome] -> CDP-diacylglycerol-LD-PI pool [endoplasmic reticulum]

2080. HMR_5248
   TAG-LD pool [lysosome] -> TAG-LD pool [endoplasmic reticulum]
   Evidence: PMID 10856719

2081. HMR_0664
   TAG-LD pool [cytosol] <-> TAG-LD pool [endoplasmic reticulum]
   Genes: dagla or daglb
   Evidence: PMID 10856719

2082. HMR_5250
   PI pool [lysosome] -> PI pool [endoplasmic reticulum]

2083. HMR 0467
   PI pool [cytosol] <-> PI pool [endoplasmic reticulum]

2084. HMR_5251
   PC-LD pool [lysosome] -> PC-LD pool [endoplasmic reticulum]

2085. HMR_0461
   PC-LD pool [cytosol] <-> PC-LD pool [endoplasmic reticulum]
   Genes: pctp

2086. HMR_5252
   PE-LD pool [lysosome] -> PE-LD pool [endoplasmic reticulum]

2087. HMR_0464
   PE-LD pool [cytosol] <-> PE-LD pool [endoplasmic reticulum]

2088. Transport of Lysophosphatidylethanolamine
   2 PE-LD pool [cytosol] <-> 2 PE-LD pool [endoplasmic reticulum]
   Genes: fabp1
   Evidence: PMID 9555061, 9054409, 9082452

2089. HMR_5253
   PS-LD pool [lysosome] -> PS-LD pool [endoplasmic reticulum]

2090. HMR_0466
   PS-LD pool [cytosol] <-> PS-LD pool [endoplasmic reticulum]

2091. HMR_5255
   2-lysolecithin pool [lysosome] -> 2-lysolecithin pool [endoplasmic reticulum]

2092. HMR_0462
   2-lysolecithin pool [cytosol] <-> 2-lysolecithin pool [endoplasmic reticulum]

2093. HMR_9738
   (10Z)-heptadecenoic acid [lysosome] -> (10Z)-heptadecenoic acid [cytosol]

2094. HMR_9739
   (11Z,14Z)-eicosadienoic acid [lysosome] -> (11Z,14Z)-eicosadienoic acid [cytosol]

2095. HMR_9740
   (11Z,14Z,17Z)-eicosatrienoic acid [lysosome] -> (11Z,14Z,17Z)-eicosatrienoic acid [cytosol]

2096. HMR_9741
   (13Z)-eicosenoic acid [lysosome] -> (13Z)-eicosenoic acid [cytosol]

2097. HMR_9742
   (13Z)-octadecenoic acid [lysosome] -> (13Z)-octadecenoic acid [cytosol]

2098. HMR_9743
   (13Z,16Z)-docosadienoic acid [lysosome] -> (13Z,16Z)-docosadienoic acid [cytosol]

2099. HMR_9744
   (4Z,7Z,10Z,13Z,16Z)-DPA [lysosome] -> (4Z,7Z,10Z,13Z,16Z)-DPA [cytosol]

2100. HMR_9745
   (6Z,9Z)-octadecadienoic acid [lysosome] -> (6Z,9Z)-octadecadienoic acid [cytosol]

2101. HMR_9746
   (6Z,9Z,12Z,15Z,18Z)-TPA [lysosome] -> (6Z,9Z,12Z,15Z,18Z)-TPA [cytosol]

2102. HMR_9747
   (6Z,9Z,12Z,15Z,18Z,21Z)-THA [lysosome] -> (6Z,9Z,12Z,15Z,18Z,21Z)-THA [cytosol]

2103. HMR_9748
   (7Z)-octadecenoic acid [lysosome] -> (7Z)-octadecenoic acid [cytosol]

2104. HMR_9749
   (7Z)-tetradecenoic acid [lysosome] -> (7Z)-tetradecenoic acid [cytosol]

2105. HMR_9750
   (9E)-tetradecenoic acid [lysosome] -> (9E)-tetradecenoic acid [cytosol]

2106. HMR_9751
   (9Z,12Z,15Z,18Z)-TTA [lysosome] -> (9Z,12Z,15Z,18Z)-TTA [cytosol]

2107. HMR_9752
   (9Z,12Z,15Z,18Z,21Z)-TPA [lysosome] -> (9Z,12Z,15Z,18Z,21Z)-TPA [cytosol]

2108. HMR_9753
   10,13,16,19-docosatetraenoic acid [lysosome] -> 10,13,16,19-docosatetraenoic acid [cytosol]

2109. HMR_9754
   10,13,16-docosatriynoic acid [lysosome] -> 10,13,16-docosatriynoic acid [cytosol]

2110. HMR_9755
   12,15,18,21-tetracosatetraenoic acid [lysosome] -> 12,15,18,21-tetracosatetraenoic acid [cytosol]

2111. HMR_9756
   13,16,19-docosatrienoic acid [lysosome] -> 13,16,19-docosatrienoic acid [cytosol]

2112. HMR_9757
   7-palmitoleic acid [lysosome] -> 7-palmitoleic acid [cytosol]

2113. HMR_9758
   8,11-eicosadienoic acid [lysosome] -> 8,11-eicosadienoic acid [cytosol]

2114. HMR_9759
   9-eicosenoic acid [lysosome] -> 9-eicosenoic acid [cytosol]

2115. HMR_9760
   9-heptadecylenic acid [lysosome] -> 9-heptadecylenic acid [cytosol]

2116. HMR_9761
   adrenic acid [lysosome] -> adrenic acid [cytosol]

2117. HMR_9762
   arachidonate [lysosome] -> arachidonate [cytosol]

2118. HMR_9763
   behenic acid [lysosome] -> behenic acid [cytosol]

2119. HMR_9764
   cerotic acid [lysosome] -> cerotic acid [cytosol]

2120. HMR_9765
   cis-cetoleic acid [lysosome] -> cis-cetoleic acid [cytosol]

2121. HMR_9766
   cis-erucic acid [lysosome] -> cis-erucic acid [cytosol]

2122. HMR_9767
   cis-gondoic acid [lysosome] -> cis-gondoic acid [cytosol]

2123. HMR_9768
   cis-vaccenic acid [lysosome] -> cis-vaccenic acid [cytosol]

2124. HMR_9769
   DHA [lysosome] -> DHA [cytosol]

2125. HMR_9770
   dihomo-gamma-linolenate [lysosome] -> dihomo-gamma-linolenate [cytosol]

2126. HMR_9771
   DPA [lysosome] -> DPA [cytosol]

2127. HMR_9772
   eicosanoate [lysosome] -> eicosanoate [cytosol]

2128. HMR_9773
   elaidate [lysosome] -> elaidate [cytosol]

2129. HMR_9774
   EPA [lysosome] -> EPA [cytosol]

2130. HMR_9775
   gamma-linolenate [lysosome] -> gamma-linolenate [cytosol]

2131. HMR_9776
   henicosanoic acid [lysosome] -> henicosanoic acid [cytosol]

2132. HMR_9777
   lauric acid [lysosome] -> lauric acid [cytosol]

2133. HMR_9778
   lignocerate [lysosome] -> lignocerate [cytosol]

2134. HMR_9779
   linoleate [lysosome] -> linoleate [cytosol]

2135. HMR_9780
   linolenate [lysosome] -> linolenate [cytosol]

2136. HMR_9781
   margaric acid [lysosome] -> margaric acid [cytosol]

2137. HMR_9782
   mead acid [lysosome] -> mead acid [cytosol]

2138. HMR_9783
   myristic acid [lysosome] -> myristic acid [cytosol]

2139. HMR_9784
   nervonic acid [lysosome] -> nervonic acid [cytosol]

2140. HMR_0339
   ATP [cytosol] + H2O [cytosol] + nervonic acid [cytosol] -> ADP [cytosol] + H+ [cytosol] + nervonic acid [extracellular] + Pi [cytosol]
   Genes: LOC111229245 or LOC111233496

2141. HMR_0336
   nervonic acid [extracellular] -> nervonic acid [cytosol]
   Genes: slc27a4 or fabp1 or fabp2 or LOC111226680 or fabp4b or ENSSDUG00000007375 or LOC111230594 or LOC111229297 or fabp3 or fabp10a or LOC111239076 or fabp4a or rbp5 or fabp6 or fabp7a or LOC111231665 or slc27a1a or LOC111221152 or slc27a6 or cd36

2142. HMR_8947, EC 6.2.1.-
   Na+ [extracellular] + nervonic acid [extracellular] -> Na+ [cytosol] + nervonic acid [cytosol]
   Genes: slc27a4 or LOC111229297 or slc27a1a or LOC111221152 or slc27a6

2143. Transport of 15-Tetracosenoate, Diffusion
   ATP [cytosol] + H2O [cytosol] + nervonic acid [extracellular] -> ADP [cytosol] + H+ [cytosol] + nervonic acid [cytosol] + Pi [cytosol]
   Genes: slc27a4 or LOC111229297 or slc27a1a or LOC111221152 or slc27a6
   Evidence: PMID 16868315, 17901542, 17495600

2144. HMR_9785
   nonadecylic acid [lysosome] -> nonadecylic acid [cytosol]

2145. HMR 0281
   ATP [cytosol] + H2O [cytosol] + nonadecylic acid [cytosol] -> ADP [cytosol] + H+ [cytosol] + nonadecylic acid [extracellular] + Pi [cytosol]
   Genes: LOC111229245 or LOC111233496

2146. HMR 0278
   nonadecylic acid [extracellular] -> nonadecylic acid [cytosol]
   Genes: slc27a4 or fabp1 or fabp2 or LOC111226680 or fabp4b or ENSSDUG00000007375 or LOC111230594 or LOC111229297 or fabp3 or fabp10a or LOC111239076 or fabp4a or rbp5 or fabp6 or fabp7a or LOC111231665 or slc27a1a or LOC111221152 or slc27a6 or cd36

2147. HMR_9786
   oleate [lysosome] -> oleate [cytosol]

2148. HMR_0265
   ATP [cytosol] + H2O [cytosol] + oleate [cytosol] -> ADP [cytosol] + H+ [cytosol] + oleate [extracellular] + Pi [cytosol]
   Genes: LOC111229245 or LOC111233496
   Evidence: PMID 16858612

2149. HMR_0262
   oleate [extracellular] -> oleate [cytosol]
   Genes: slc27a4 or fabp1 or fabp2 or LOC111226680 or fabp4b or ENSSDUG00000007375 or LOC111230594 or LOC111229297 or fabp3 or fabp10a or LOC111239076 or fabp4a or rbp5 or fabp6 or fabp7a or LOC111231665 or slc27a1a or LOC111221152 or slc27a6 or cd36
   Evidence: PMID 12883891, 12856180, 11023036, 1554704, 18021224, 4553030, 793184, 8725559, 8781017, 12739169

2150. HMR_8940, EC 6.2.1.-
   Na+ [extracellular] + oleate [extracellular] -> Na+ [cytosol] + oleate [cytosol]
   Genes: slc27a4 or LOC111229297 or slc27a1a or LOC111221152 or slc27a6

2151. Uptake of Octadecenoate
   ATP [cytosol] + CoA [cytosol] + oleate [extracellular] -> AMP [cytosol] + oleoyl-CoA [cytosol] + PPi [cytosol]
   Genes: slc27a4
   Evidence: PMID 10518211, 20086080, 12856180

2152. Fatty Acid Intracellular Transport
   oleoyl-CoA [cytosol] <-> oleoyl-CoA [peroxisome]

2153. Postulated Transport Reaction, EC 2.3.1.86
   oleoyl-CoA [cytosol] <-> oleoyl-CoA [mitochondria]

2154. HMR_9787
   omega-3-arachidonic acid [lysosome] -> omega-3-arachidonic acid [cytosol]

2155. HMR 0359
   ATP [cytosol] + H2O [cytosol] + omega-3-arachidonic acid [cytosol] -> ADP [cytosol] + H+ [cytosol] + omega-3-arachidonic acid [extracellular] + Pi [cytosol]
   Genes: LOC111229245 or LOC111233496

2156. HMR_0356
   omega-3-arachidonic acid [extracellular] -> omega-3-arachidonic acid [cytosol]
   Genes: slc27a4 or fabp1 or fabp2 or LOC111226680 or fabp4b or ENSSDUG00000007375 or LOC111230594 or LOC111229297 or fabp3 or fabp10a or LOC111239076 or fabp4a or rbp5 or fabp6 or fabp7a or LOC111231665 or slc27a1a or LOC111221152 or slc27a6 or cd36

2157. HMR_9788
   palmitate [lysosome] -> palmitate [cytosol]

2158. HMR_9789
   palmitolate [lysosome] -> palmitolate [cytosol]

2159. HMR_9790
   pentadecylic acid [lysosome] -> pentadecylic acid [cytosol]

2160. HMR 0215
   ATP [cytosol] + H2O [cytosol] + pentadecylic acid [cytosol] -> ADP [cytosol] + H+ [cytosol] + pentadecylic acid [extracellular] + Pi [cytosol]
   Genes: LOC111229245 or LOC111233496

2161. HMR_0212
   pentadecylic acid [extracellular] -> pentadecylic acid [cytosol]
   Genes: slc27a4 or fabp1 or fabp2 or LOC111226680 or fabp4b or ENSSDUG00000007375 or LOC111230594 or LOC111229297 or fabp3 or fabp10a or LOC111239076 or fabp4a or rbp5 or fabp6 or fabp7a or LOC111231665 or slc27a1a or LOC111221152 or slc27a6 or cd36

2162. HMR_9791
   physeteric acid [lysosome] -> physeteric acid [cytosol]

2163. HMR 0211
   ATP [cytosol] + H2O [cytosol] + physeteric acid [cytosol] -> ADP [cytosol] + H+ [cytosol] + physeteric acid [extracellular] + Pi [cytosol]
   Genes: LOC111229245 or LOC111233496

2164. HMR 0208
   physeteric acid [extracellular] -> physeteric acid [cytosol]
   Genes: slc27a4 or fabp1 or fabp2 or LOC111226680 or fabp4b or ENSSDUG00000007375 or LOC111230594 or LOC111229297 or fabp3 or fabp10a or LOC111239076 or fabp4a or rbp5 or fabp6 or fabp7a or LOC111231665 or slc27a1a or LOC111221152 or slc27a6 or cd36

2165. HMR_9792
   stearate [lysosome] -> stearate [cytosol]

2166. HMR 0253
   ATP [cytosol] + H2O [cytosol] + stearate [cytosol] -> ADP [cytosol] + H+ [cytosol] + Pi [cytosol] + stearate [extracellular]
   Genes: LOC111229245 or LOC111233496
   Evidence: PMID 16858612

2167. HMR_0248
   stearate [extracellular] -> stearate [cytosol]
   Genes: slc27a4 or fabp1 or fabp2 or LOC111226680 or fabp4b or ENSSDUG00000007375 or LOC111230594 or LOC111229297 or fabp3 or fabp10a or LOC111239076 or fabp4a or rbp5 or fabp6 or fabp7a or LOC111231665 or slc27a1a or LOC111221152 or slc27a6 or cd36
   Evidence: PMID 12883891, 12856180, 11023036, 1554704, 18021224, 4553030, 793184, 8725559, 8781017, 12739169

2168. HMR_8941, EC 6.2.1.-
   Na+ [extracellular] + stearate [extracellular] -> Na+ [cytosol] + stearate [cytosol]
   Genes: slc27a4 or LOC111229297 or slc27a1a or LOC111221152 or slc27a6

2169. Uptake of Octadecanoate (N-C18:0), EC 6.2.1.3
   ATP [cytosol] + CoA [cytosol] + stearate [extracellular] -> AMP [cytosol] + PPi [cytosol] + stearoyl-CoA [cytosol]
   Evidence: PMID 10518211, 20086080, 12856180

2170. Fatty Acid Intracellular Transport, EC 2.4.99.7
   stearoyl-CoA [cytosol] <-> stearoyl-CoA [peroxisome]

2171. Transport of Stearoyl Coenzyme A from Cytosol to Peroxisomes
   ATP [cytosol] + H2O [cytosol] + stearoyl-CoA [cytosol] -> ADP [cytosol] + H+ [cytosol] + Pi [cytosol] + stearoyl-CoA [peroxisome]
   Genes: abcd1

2172. HMR_9794
   tricosanoic acid [lysosome] -> tricosanoic acid [cytosol]

2173. HMR 0329
   ATP [cytosol] + H2O [cytosol] + tricosanoic acid [cytosol] -> ADP [cytosol] + H+ [cytosol] + Pi [cytosol] + tricosanoic acid [extracellular]
   Genes: LOC111229245 or LOC111233496

2174. HMR 0326
   tricosanoic acid [extracellular] -> tricosanoic acid [cytosol]
   Genes: slc27a4 or fabp1 or fabp2 or LOC111226680 or fabp4b or ENSSDUG00000007375 or LOC111230594 or LOC111229297 or fabp3 or fabp10a or LOC111239076 or fabp4a or rbp5 or fabp6 or fabp7a or LOC111231665 or slc27a1a or LOC111221152 or slc27a6 or cd36

2175. HMR_9795
   tridecylic acid [lysosome] -> tridecylic acid [cytosol]

2176. HMR 0194
   ATP [cytosol] + H2O [cytosol] + tridecylic acid [cytosol] -> ADP [cytosol] + H+ [cytosol] + Pi [cytosol] + tridecylic acid [extracellular]
   Genes: LOC111229245 or LOC111233496

2177. HMR 0191
   tridecylic acid [extracellular] -> tridecylic acid [cytosol]
   Genes: slc27a4 or fabp1 or fabp2 or LOC111226680 or fabp4b or ENSSDUG00000007375 or LOC111230594 or LOC111229297 or fabp3 or fabp10a or LOC111239076 or fabp4a or rbp5 or fabp6 or fabp7a or LOC111231665 or slc27a1a or LOC111221152 or slc27a6 or cd36

2178. HMR_9796
   ximenic acid [lysosome] -> ximenic acid [cytosol]

2179. HMR 0347
   ATP [cytosol] + H2O [cytosol] + ximenic acid [cytosol] -> ADP [cytosol] + H+ [cytosol] + Pi [cytosol] + ximenic acid [extracellular]
   Genes: LOC111229245 or LOC111233496

2180. HMR 0344
   ximenic acid [extracellular] -> ximenic acid [cytosol]
   Genes: slc27a4 or fabp1 or fabp2 or LOC111226680 or fabp4b or ENSSDUG00000007375 or LOC111230594 or LOC111229297 or fabp3 or fabp10a or LOC111239076 or fabp4a or rbp5 or fabp6 or fabp7a or LOC111231665 or slc27a1a or LOC111221152 or slc27a6 or cd36

2181. HMR_0652
   CDP-ethanolamine [cytosol] <-> CDP-ethanolamine [Golgi apparatus]

2182. HMR_0717
   CMP [cytosol] <-> CMP [Golgi apparatus]

2183. HMR_0731
   ceramide pool [cytosol] -> ceramide pool [Golgi apparatus]
   Genes: cert1 or LOC111217811

2184. HMR_0732
   CoA [cytosol] <-> CoA [Golgi apparatus]

2185. HMR_4892
   H2O [cytosol] <-> H2O [Golgi apparatus]

2186. HMR_4902
   O2 [cytosol] <-> O2 [Golgi apparatus]

2187. HMR 4955
   disialyl-T antigen [Golgi apparatus] -> disialyl-T antigen [cytosol]

2188. HMR 7173
   disialyl-T antigen [cytosol] <-> disialyl-T antigen [extracellular]

2189. HMR_6578
   ATP [cytosol] <-> ATP [Golgi apparatus]
   Genes: cope or copg2 or copa or LOC111232792 or copb2 or arcn1 or copb1

2190. HMR_7201
   Xyl-L-Ser-[protein] [endoplasmic reticulum] -> Xyl-L-Ser-[protein] [Golgi apparatus]

2191. HMR 7431
   [protein]-L-serine [cytosol] <-> [protein]-L-serine [Golgi apparatus]

2192. HMR_7435
   UDP-N-acetylglucosamine [cytosol] -> UDP-N-acetylglucosamine [Golgi apparatus]

2193. HMR_7434
   UDP-N-acetylglucosamine [cytosol] + UMP [Golgi apparatus] <-> UDP-N-acetylglucosamine [Golgi apparatus] + UMP [cytosol]
   Genes: slc35d2

2194. HMR 7715
   UMP [cytosol] <-> UMP [lysosome]

2195. HMR_0917
   UMP [cytosol] -> UMP [Golgi apparatus]

2196. HMR_0918
   UDP-galactose [cytosol] + UMP [Golgi apparatus] <-> UDP-galactose [Golgi apparatus] + UMP [cytosol]
   Genes: slc35d2 or slc35a3a or slc35a3b or slc35b4

2197. HMR_4125
   UDP-xylose [cytosol] + UMP [Golgi apparatus] <-> UDP-xylose [Golgi apparatus] + UMP [cytosol]
   Genes: slc35b4

2198. HMR_7204
   UDP-glucuronate [cytosol] + UMP [Golgi apparatus] <-> UDP-glucuronate [Golgi apparatus] + UMP [cytosol]

2199. HMR_7433
   UDP-N-acetyl-D-galactosamine [cytosol] + UMP [Golgi apparatus] <-> UDP-N-acetyl-D-galactosamine [Golgi apparatus] + UMP [cytosol]
   Genes: slc35a2

2200. HMR_8857
   UDP-glucose [cytosol] + UMP [Golgi apparatus] <-> UDP-glucose [Golgi apparatus] + UMP [cytosol]
   Genes: slc35d2 or slc35a3a or slc35a3b or slc35b4

2201. HMR_4126
   UDP-xylose [endoplasmic reticulum] + UMP [cytosol] -> UDP-xylose [cytosol] + UMP [endoplasmic reticulum]
   Evidence: PMID 9759482

2202. HMR_4879
   UDP-glucose [cytosol] + UMP [endoplasmic reticulum] <-> UDP-glucose [endoplasmic reticulum] + UMP [cytosol]
   Evidence: PMID 9759482

2203. HMR_4878
   UDP-glucose [cytosol] <-> UDP-glucose [endoplasmic reticulum]
   Evidence: PMID 7050120

2204. HMR_4880
   UDP-glucuronate [cytosol] + UMP [endoplasmic reticulum] <-> UDP-glucuronate [endoplasmic reticulum] + UMP [cytosol]
   Genes: LOC111228778 or slc35d1
   Evidence: PMID 9759482

2205. HMR_4123
   UDP-glucuronate [cytosol] <-> UDP-glucuronate [endoplasmic reticulum]
   Evidence: PMID 16611737, 18307097

2206. HMR_8369
   UDP-N-acetyl-D-galactosamine [cytosol] + UMP [endoplasmic reticulum] <-> UDP-N-acetyl-D-galactosamine [endoplasmic reticulum] + UMP [cytosol]
   Genes: LOC111228778 or slc35d1

2207. HMR_8859
   UMP [cytosol] <-> UMP [endoplasmic reticulum]

2208. HMR_4881
   UDP-N-acetylglucosamine [cytosol] + UMP [endoplasmic reticulum] -> UDP-N-acetylglucosamine [endoplasmic reticulum] + UMP [cytosol]
   Genes: slc35d2
   Evidence: PMID 12759756, 17466261, 9759482

2209. HMR 6385
   UDP-galactose [cytosol] + UMP [endoplasmic reticulum] -> UDP-galactose [endoplasmic reticulum] + UMP [cytosol]
   Genes: slc35a2
   Evidence: PMID 12759756